Arginine and proline metabolism in Enterococcus sp C1
Subsystem of AGORA2 Enterococcus sp C1, a genome-scale metabolic model of Enterococcus sp C1, version 2.01. It holds 13 reactions and 17 genes.

1. 5-deoxyadenosine nuclosidase (5DOAN)
   5-Deoxyadenosine + H2O => 5-deoxyribose + Adenine  (cytosol)

2. acetylornithine transaminase (ACOTA), EC 2.6.1.11
   N(2)-acetyl-L-ornithine + 2-Oxoglutarate <=> 2-acetamido-5-oxopentanoate + L-glutamate  (cytosol)
   Genes: YS9_RS00545

3. glutamate 5-kinase (GLU5K), EC 2.7.2.11
   ATP + L-glutamate => ADP + L-Glutamate 5-phosphate  (cytosol)
   Genes: YS9_RS02355

4. Glutamate-5-semialdehyde dehydrogenase, reversible (G5SDr), EC 1.2.1.41
   L-Glutamate 5-phosphate + H+ + NADPH <=> L-Glutamate 5-semialdehyde + NADP+ + phosphate  (cytosol)
   Genes: YS9_RS02360

5. ornithine transacetylase (ORNTAC), EC 2.3.1.35
   N(2)-acetyl-L-ornithine + L-glutamate <=> N-acetyl-L-glutamate(2-) + Ornithine  (cytosol)
   Genes: YS9_RS00535

6. acetylglutamate kinase (ACGK), EC 2.7.2.8
   N-acetyl-L-glutamate(2-) + ATP => N-acetyl-L-gamma-glutamyl phosphate(3-) + ADP  (cytosol)
   Genes: YS9_RS00530

7. Arginine deiminase (ARGDA), EC 3.5.3.6
   L-arginine + H2O => L-citrulline + Ammonium  (cytosol)
   Genes: YS9_RS10660 or YS9_RS13100

8. Carbamate kinase (CBMKr), EC 2.7.2.2
   ATP + CO2 + Ammonium <=> ADP + Carbamoyl phosphate + 2 H+  (cytosol)
   Genes: YS9_RS10650 or YS9_RS07930 or YS9_RS07990

9. L-Erythro-4-Hydroxyglutamate:2-Oxoglutarate Aminotransferase (EHGLAT), EC 2.6.1.1
   2-Oxoglutarate + erythro-4-hydroxy-L-glutamate(1-) => 4-hydroxy-2-oxoglutarate(2-) + L-glutamate  (cytosol)
   Genes: YS9_RS13705 or YS9_RS14285 or YS9_RS14660

10. 2-dehydro-3-deoxy-phosphogluconate aldolase (DDPGA), EC 4.1.2.14
   4-hydroxy-2-oxoglutarate(2-) <=> glyoxylate + Pyruvate  (cytosol)
   Genes: (YS9_RS14805 or YS9_RS11765) and (YS9_RS11765 or YS9_RS14805)

11. methylthioadenosine nucleosidase (MTAN), EC 3.2.2.16
   5-Methylthioadenosine + H2O => 5-Methylthio-D-ribose + Adenine  (cytosol)
   Genes: YS9_RS08120 and YS9_RS08120

12. L-ProlineNADP+ 5-oxidoreductase (P5CRyr), EC 1.5.1.2
   NADP+ + L-proline <=> 1-Pyrroline-5-carboxylate + 2 H+ + NADPH  (cytosol)
   Genes: YS9_RS00275

13. L-ProlineNAD+ 5-Oxidoreductase (PRO1x), EC 1.5.1.2, 1.5.99.8
   NAD+ + L-proline => 1-Pyrroline-5-carboxylate + 2 H+ + NADH  (cytosol)
   Genes: YS9_RS00275